phaeogem Chrysoparadoxa australica: Reactions with no subsystem (part 8 of 13)
Organism: Chrysoparadoxa australica
1429 reactions and 3883 genes.

- a coelenterazine + dioxygen => an excited coelenteramide monoanion + CO2 + H+ in the cytosol. Renilla-luciferin:oxygen 2-oxidoreductase (decarboxylating), encoded by (C_australica_Contig_20125_1_1) or (C_australica_Contig_20125_1_1 and C_australica_Contig_17473_1_1 and C_australica_Contig_20325_1_1).
- all-trans-retinol + NAD+ <=> all-trans-retinal + H+ + NADH in the cytosol. all-trans-retinol dehydrogenase (NAD), encoded by (C_australica_Contig_22_41_3) or (C_australica_Contig_581_6_7 and C_australica_Contig_237_1_2).
- an [RNA]-3'-hydroxyl + a 5'-phospho-ribonucleoside-[RNA] + ATP => a ribonucleic acid + AMP + diphosphate in the cytosol. RNA ligase (ATP), encoded by (C_australica_Contig_378_7_2) or (C_australica_Contig_14045_1_1) or (C_australica_Contig_1017_3_2) or (C_australica_Contig_14976_1_1).
- ATP + [a DNA-directed RNA-polymerase] => ADP + phospho-[DNA-directed RNA-polymerase] in the cytosol. ATP:[DNA-directed RNA polymerase] phosphotransferase, encoded by (C_australica_Contig_273_12_1) or (C_australica_Contig_927_1_1) or (C_australica_Contig_6_18_1) or (C_australica_Contig_534_13_2) or (C_australica_Contig_289_9_10) or (C_australica_Contig_1896_1_1) or (C_australica_Contig_90_5_1) or (C_australica_Contig_537_5_1) or (C_australica_Contig_308_1_28) or (C_australica_Contig_685_6_1) or (C_australica_Contig_434_6_1) or (C_australica_Contig_628_2_1) or (C_australica_Contig_344_12_1).
- 3'-phosphoadenylyl-sulfate + an 11-hydroxyjasmonate => adenosine 3',5'-bisphosphate + an 11-hydroxyjasmonate sulfate + H+ in the cytosol. RXN-10453, encoded by (C_australica_Contig_112_7_1) or (C_australica_Contig_15292_1_1).
- N1,N12-diacetylspermine + dioxygen + H2O => N1-acetylspermidine + 3-acetamidopropanal + hydrogen peroxide in the cytosol. RXN-10460, encoded by C_australica_Contig_96_9_1.
- norspermine + dioxygen + H2O => norspermidine + 3-aminopropanal + hydrogen peroxide in the cytosol. RXN-10464, encoded by C_australica_Contig_96_9_1.
- N1-acetylspermine + dioxygen + H2O => N-(3-acetamidopropyl)-4-aminobutanal + propane-1,3-diamine + hydrogen peroxide in the cytosol. RXN-10465, encoded by C_australica_Contig_96_9_1.
- geranylgeranyl diphosphate + 3 NADPH + 3 H+ => phytyl diphosphate + 3 NADP+ in the cytosol. rxn01487, encoded by C_australica_Contig_701_9_2.
- oleamide + H2O => ammonium + oleate in the cytosol. FAAH, encoded by C_australica_Contig_550_12_1.
- a (6-4) photoproduct (in DNA) + hν => two adjacent pyrimidine nucleosides in DNA in the cytosol. (6-4) PHR, encoded by (C_australica_Contig_499_1_1) or (C_australica_Contig_14933_1_1).
- 7,8-dihydromonapterin => glycolaldehyde + 6-(hydroxymethyl)-7,8-dihydropterin in the cytosol. RXN-10857, encoded by (C_australica_Contig_1026_4_4) or (C_australica_Contig_8828_2_1 and C_australica_Contig_13021_1_1).
- sinapate + coenzyme A + ATP => sinapoyl-CoA + AMP + diphosphate in the cytosol. Sinapate:CoA ligase (AMP-forming), encoded by C_australica_Contig_495_3_1.
- sinapoyl-CoA + 16-hydroxypalmitate <=> coenzyme A + 16-sinapoyloxypalmitate in the cytosol. RXN-13728, encoded by (C_australica_Contig_371_3_2) or (C_australica_Contig_6479_1_1).
- D-myo-inositol (1,3,4)-trisphosphate + H2O => phosphate + D-myo-inositol (3,4)-bisphosphate in the cytosol. inositol-1,4-bisphosphate 1-phosphatase, encoded by (C_australica_Contig_1155_4_1) or (C_australica_Contig_618_3_9) or (C_australica_Contig_1510_5_1) or (C_australica_Contig_9627_1_1).
- D-myo-inositol (4,5)-bisphosphate + ATP => H+ + D-myo-inositol (1,4,5)-trisphosphate + ADP in the cytosol. RXN-10948, encoded by C_australica_Contig_358_2_1 and C_australica_Contig_8_3_4.
- 2 ATP + D-myo-inositol (1,4,5)-trisphosphate => D-myo-inositol 1,3,4,5,6-pentakisphosphate + 2 ADP + 2 H+ in the cytosol. ATP:1D-myo-inositol-1,4,5-trisphosphate 3,6-phosphotransferase, encoded by C_australica_Contig_358_2_1 and C_australica_Contig_8_3_4.
- a diphospho-1D-myo-inositol tetrakisphosphate + H2O <=> D-myo-inositol 1,3,4,5,6-pentakisphosphate + phosphate + H+ in the cytosol. RXN-10963, encoded by (C_australica_Contig_410_11_2) or (C_australica_Contig_410_10_1) or (C_australica_Contig_989_5_2) or (C_australica_Contig_1545_1_2).
- a myo-inositol monophosphate + H2O => myo-inositol + phosphate in the cytosol. myo-Inositol 1-phosphate phosphahydrolase, encoded by (C_australica_Contig_2533_1_1 and C_australica_Contig_16323_1_1) or (C_australica_Contig_955_1_2) or (C_australica_Contig_34_12_1) or (C_australica_Contig_1510_5_1) or (C_australica_Contig_4889_1_1) or (C_australica_Contig_2915_2_1) or (C_australica_Contig_9627_1_1).
- a CDP-1-acyl-2-arachidonoyl-glycerol + myo-inositol => a 1-acyl-2-arachidonoyl-phosphatidylinositol + CMP + H+ in the cytosol. RXN-20525, encoded by (C_australica_Contig_622_8_1 and C_australica_Contig_198_8_2) or (C_australica_Contig_198_8_2) or (C_australica_Contig_622_8_1).
- a 1-acyl-2-arachidonoyl-phosphatidylinositol + ATP => a 1-acyl-2-arachidonoyl-phosphatidylinositol 4-phosphate + ADP + H+ in the cytosol. RXN-20526, encoded by (C_australica_Contig_538_12_1) or (C_australica_Contig_33_13_1) or (C_australica_Contig_11_30_1) or (C_australica_Contig_1211_3_1 and C_australica_Contig_1211_4_1) or (C_australica_Contig_391_1_1) or (C_australica_Contig_1951_1_1) or (C_australica_Contig_190_15_3) or (C_australica_Contig_312_9_2) or (C_australica_Contig_30_13_3) or (C_australica_Contig_390_1_2).
- a 1-acyl-2-arachidonoyl-phosphatidylinositol 4-phosphate + ATP => a 1-acyl-2-arachidonoyl-sn-glycero-3-phospho-D-myo-inositol 4,5-bisphosphate + ADP + H+ in the cytosol. RXN-20527, encoded by (C_australica_Contig_110_5_2) or (C_australica_Contig_375_4_1) or (C_australica_Contig_292_4_1) or (C_australica_Contig_128_28_2 and C_australica_Contig_634_4_1) or (C_australica_Contig_41_10_3) or (C_australica_Contig_7_28_1) or (C_australica_Contig_188_6_1) or (C_australica_Contig_306_5_1) or (C_australica_Contig_128_28_2) or (C_australica_Contig_720_7_1) or (C_australica_Contig_695_20_1) or (C_australica_Contig_479_10_1) or (C_australica_Contig_634_4_1).
- 1D-myo-inositol 5-monophosphate + H2O => myo-inositol + phosphate in the cytosol. RXN-10953, encoded by (C_australica_Contig_34_12_1) or (C_australica_Contig_955_1_2) or (C_australica_Contig_1510_5_1) or (C_australica_Contig_2533_1_1 and C_australica_Contig_16323_1_1) or (C_australica_Contig_4889_1_1) or (C_australica_Contig_2915_2_1) or (C_australica_Contig_9627_1_1).
- 1D-myo-inositol 6-monophosphate + H2O => myo-inositol + phosphate in the cytosol. RXN-10949, encoded by (C_australica_Contig_2533_1_1 and C_australica_Contig_16323_1_1) or (C_australica_Contig_955_1_2) or (C_australica_Contig_34_12_1) or (C_australica_Contig_1510_5_1) or (C_australica_Contig_4889_1_1) or (C_australica_Contig_2915_2_1) or (C_australica_Contig_9627_1_1).
- 1D-myo-inositol 1,5-bis(diphosphate) 2,3,4,6-tetrakisphosphate + H2O <=> H+ + 1D-myoinositol 5-diphosphate 1,2,3,4,6-pentakisphosphate + phosphate in the cytosol. RXN-10965, encoded by (C_australica_Contig_410_11_2) or (C_australica_Contig_410_10_1) or (C_australica_Contig_989_5_2) or (C_australica_Contig_1545_1_2).
- 1D-myoinositol 5-diphosphate 1,2,3,4,6-pentakisphosphate + H2O => phytate + phosphate + H+ in the cytosol. 5-Diphosphoinositol pentakisphosphate diphosphohydrolase, encoded by (C_australica_Contig_410_11_2) or (C_australica_Contig_410_10_1) or (C_australica_Contig_989_5_2) or (C_australica_Contig_1545_1_2).
- 1D-myo-inositol 1-diphosphate 2,3,4,5,6-pentakisphosphate + H2O <=> phytate + phosphate + H+ in the cytosol. RXN-10977, encoded by (C_australica_Contig_410_11_2) or (C_australica_Contig_410_10_1) or (C_australica_Contig_989_5_2) or (C_australica_Contig_1545_1_2).
- 1D-myo-inositol 3-diphosphate 1,2,4,5,6-pentakisphosphate + H2O <=> phytate + phosphate + 2 H+ in the cytosol. RXN-10978, encoded by (C_australica_Contig_989_5_2) or (C_australica_Contig_410_11_2) or (C_australica_Contig_410_10_1) or (C_australica_Contig_1545_1_2).
- 1D-myo-inositol (1,2,3,4,6)-pentakisphosphate + ATP <=> H+ + phytate + ADP in the cytosol. RXN-7186, encoded by C_australica_Contig_358_2_1 and C_australica_Contig_8_3_4.
- 1D-myo-inositol 1,5-bis(diphosphate) 2,3,4,6-tetrakisphosphate + H2O <=> H+ + 1D-myo-inositol 1-diphosphate 2,3,4,5,6-pentakisphosphate + phosphate in the cytosol. RXN-10975, encoded by (C_australica_Contig_410_11_2) or (C_australica_Contig_410_10_1) or (C_australica_Contig_989_5_2) or (C_australica_Contig_1545_1_2).
- 3,5-bisdiphosphoinositol-1D-myo-inositol 2,3,4,6-tetrakisphosphate + H2O <=> 1D-myo-inositol 3-diphosphate 1,2,4,5,6-pentakisphosphate + phosphate in the cytosol. RXN-10976, encoded by (C_australica_Contig_410_10_1) or (C_australica_Contig_989_5_2) or (C_australica_Contig_410_11_2) or (C_australica_Contig_1545_1_2).
- an all-trans-polyisoprenyl diphosphate + 1,4-dihydroxy-2-naphthoate + H+ => a 2-demethylmenaquinol + diphosphate + CO2 in the cytosol. 1,4-dihydroxy-2-naphthoate polyprenyltransferase, encoded by C_australica_Contig_2815_1_1.
- a DNA containing a mismatch + H2O => an apyrimidinic site in DNA + thymine in the cytosol. G/T glycosylase, encoded by C_australica_Contig_3_11_1.
- 5,6-dihydrothymine + NAD+ <=> thymine + NADH + H+ in the cytosol. dihydropyrimidine dehydrogenase (NAD+), encoded by C_australica_Contig_372_12_1.
- wound RNA + ATP + H2O => an unwound RNA + ADP + phosphate + H+ in the cytosol. ATP phosphohydrolase (protein-secreting), encoded by (C_australica_Contig_200_4_11) or (C_australica_Contig_115_3_5) or (C_australica_Contig_115_8_1) or (C_australica_Contig_919_7_5) or (C_australica_Contig_771_1_1) or (C_australica_Contig_42_9_1) or (C_australica_Contig_1749_2_1 and C_australica_Contig_395_15_1) or (C_australica_Contig_898_2_1) or (C_australica_Contig_86_2_14) or (C_australica_Contig_726_3_1) or (C_australica_Contig_994_1_5) or (C_australica_Contig_188_17_1) or (C_australica_Contig_459_10_2) or (C_australica_Contig_363_1_5) or (C_australica_Contig_820_11_1) or (C_australica_Contig_1526_1_2) or (C_australica_Contig_86_21_1) or (C_australica_Contig_951_2_3) or (C_australica_Contig_1118_7_5) or (C_australica_Contig_1086_2_1) or (C_australica_Contig_65_38_1) or (C_australica_Contig_43_11_12) or (C_australica_Contig_769_9_1) or (C_australica_Contig_157_9_1) or (C_australica_Contig_742_4_1) or (C_australica_Contig_657_4_1) or (C_australica_Contig_46_4_3) or (C_australica_Contig_851_2_1) or (C_australica_Contig_1688_3_1) or (C_australica_Contig_178_10_2) or (C_australica_Contig_140_16_1) or (C_australica_Contig_492_5_1) or (C_australica_Contig_66_22_2) or (C_australica_Contig_312_10_2) or (C_australica_Contig_463_8_1) or (C_australica_Contig_1002_7_2) or (C_australica_Contig_532_7_1) or (C_australica_Contig_1905_1_2 and C_australica_Contig_1311_1_1 and C_australica_Contig_18_11_1) or (C_australica_Contig_461_1_1) or (C_australica_Contig_50_19_3) or (C_australica_Contig_271_11_1) or (C_australica_Contig_3688_1_1 and C_australica_Contig_461_1_1) or (C_australica_Contig_4885_1_1) or (C_australica_Contig_294_17_1) or (C_australica_Contig_62_16_1) or (C_australica_Contig_83_10_1) or (C_australica_Contig_16_29_10) or (C_australica_Contig_820_13_1) or (C_australica_Contig_131_18_1) or (C_australica_Contig_901_10_1) or (C_australica_Contig_283_8_1) or (C_australica_Contig_877_8_1) or (C_australica_Contig_382_5_1) or (C_australica_Contig_788_6_4) or (C_australica_Contig_1468_1_2) or (C_australica_Contig_185_6_1 and C_australica_Contig_185_7_1) or (C_australica_Contig_415_5_1) or (C_australica_Contig_1038_7_1) or (C_australica_Contig_20786_1_1) or (C_australica_Contig_820_11_1 and C_australica_Contig_820_12_1 and C_australica_Contig_820_13_1) or (C_australica_Contig_224_18_1) or (C_australica_Contig_1149_2_1) or (C_australica_Contig_788_11_1) or (C_australica_Contig_780_2_4 and C_australica_Contig_3215_1_1) or (C_australica_Contig_875_7_2) or (C_australica_Contig_1022_13_1) or (C_australica_Contig_313_11_1 and C_australica_Contig_3517_2_1) or (C_australica_Contig_18_14_2) or (C_australica_Contig_355_10_7) or (C_australica_Contig_3149_3_1 and C_australica_Contig_2723_1_1 and C_australica_Contig_1147_2_6) or (C_australica_Contig_626_8_4) or (C_australica_Contig_11_4_13) or (C_australica_Contig_62_28_2) or (C_australica_Contig_1334_5_1 and C_australica_Contig_1334_4_1 and C_australica_Contig_20069_1_1) or (C_australica_Contig_1719_2_3) or (C_australica_Contig_791_3_1).
- ATP + H2O + a supercoiled duplex DNA => ADP + phosphate + H+ + 2 a single stranded DNA in the cytosol. ATP phosphohydrolase (protein-secreting), encoded by (C_australica_Contig_408_17_1) or (C_australica_Contig_360_4_4) or (C_australica_Contig_15_17_1 and C_australica_Contig_655_10_1) or (C_australica_Contig_1233_4_1) or (C_australica_Contig_36_28_2) or (C_australica_Contig_231_9_2) or (C_australica_Contig_1387_5_2) or (C_australica_Contig_104_9_1) or (C_australica_Contig_3273_1_1 and C_australica_Contig_5655_1_1 and C_australica_Contig_2420_1_1) or (C_australica_Contig_18_14_2) or (C_australica_Contig_899_2_21) or (C_australica_Contig_251_12_1) or (C_australica_Contig_71_10_6) or (C_australica_Contig_529_12_2) or (C_australica_Contig_1612_1_1) or (C_australica_Contig_9876_1_1 and C_australica_Contig_16604_1_1 and C_australica_Contig_19029_1_1 and C_australica_Contig_4493_1_1) or (C_australica_Contig_406_8_4) or (C_australica_Contig_1038_7_1) or (C_australica_Contig_13947_1_1) or (C_australica_Contig_325_13_1 and C_australica_Contig_466_1_1 and C_australica_Contig_392_4_1) or (C_australica_Contig_99_13_1) or (C_australica_Contig_15_16_1) or (C_australica_Contig_1173_1_1) or (C_australica_Contig_79_10_1) or (C_australica_Contig_901_1_2) or (C_australica_Contig_287_14_1) or (C_australica_Contig_1409_3_4) or (C_australica_Contig_759_5_1) or (C_australica_Contig_308_1_28) or (C_australica_Contig_685_3_1) or (C_australica_Contig_404_3_1 and C_australica_Contig_404_5_1) or (C_australica_Contig_24_8_1) or (C_australica_Contig_161_4_1) or (C_australica_Contig_404_5_1) or (C_australica_Contig_50_9_1) or (C_australica_Contig_1566_3_1) or (C_australica_Contig_588_1_1) or (C_australica_Contig_702_4_1 and C_australica_Contig_702_5_1 and C_australica_Contig_702_7_1 and C_australica_Contig_702_3_1) or (C_australica_Contig_34_20_1) or (C_australica_Contig_14_23_1) or (C_australica_Contig_2755_2_1) or (C_australica_Contig_708_7_1) or (C_australica_Contig_174_13_2) or (C_australica_Contig_816_1_6) or (C_australica_Contig_1052_5_4) or (C_australica_Contig_113_3_1) or (C_australica_Contig_218_9_1) or (C_australica_Contig_702_7_1) or (C_australica_Contig_7374_1_1 and C_australica_Contig_828_1_4) or (C_australica_Contig_495_5_1).
- a single stranded DNA + H2O => a ribonucleoside 5'-monophosphate + a single-stranded oligodeoxyribonucleotide in the cytosol. E. coli exonuclease VII, encoded by (C_australica_Contig_7146_2_1 and C_australica_Contig_15500_1_1) or (C_australica_Contig_2559_2_1) or (C_australica_Contig_16423_1_1).
- a single stranded DNA + a ribonucleoside triphosphate => ssDNA/pppN(pN)n-1 hybrid + diphosphate in the cytosol. DNA primase, encoded by (C_australica_Contig_90_10_2) or (C_australica_Contig_2069_1_1) or (C_australica_Contig_322_14_3) or (C_australica_Contig_90_8_1 and C_australica_Contig_90_10_2 and C_australica_Contig_90_9_1) or (C_australica_Contig_550_13_1) or (C_australica_Contig_93_8_1) or (C_australica_Contig_524_4_1 and C_australica_Contig_524_5_1) or (C_australica_Contig_90_9_1) or (C_australica_Contig_9876_1_1) or (C_australica_Contig_9876_1_1 and C_australica_Contig_4493_1_1 and C_australica_Contig_19029_1_1).
- cocaine + H2O => H+ + ecgonine methyl ester + benzoate in the cytosol. carboxylesterase, encoded by (C_australica_Contig_601_3_1) or (C_australica_Contig_154_14_1) or (C_australica_Contig_12538_1_1) or (C_australica_Contig_164_5_1).
- 2 a ferrihemoglobin + NADH => 2 a ferrohemoglobin + NAD+ + H+ in the cytosol. RXN-11195, encoded by (C_australica_Contig_919_1_1) or (C_australica_Contig_68_12_1) or (C_australica_Contig_422_3_1) or (C_australica_Contig_295_20_1) or (C_australica_Contig_1200_7_10) or (C_australica_Contig_893_2_1) or (C_australica_Contig_1125_3_1) or (C_australica_Contig_3_24_1) or (C_australica_Contig_716_3_4) or (C_australica_Contig_436_5_1) or (C_australica_Contig_146_19_1) or (C_australica_Contig_908_1_1).
- hydantoin + H2O <=> N-carbamoylglycine + H+ in the cytosol. RXN-11217, encoded by (C_australica_Contig_9152_1_1 and C_australica_Contig_4987_1_1) or (C_australica_Contig_1072_2_1).
- 5-hydroxyferulate + coenzyme A + ATP => AMP + diphosphate + 5-hydroxy-feruloyl-CoA in the cytosol. 4-coumarate:CoA ligase (AMP-forming), encoded by C_australica_Contig_495_3_1.
- feruloyl-CoA + 4-coumaroylacetyl-CoA + H2O => demethoxycurcumin + 2 coenzyme A + CO2 in the cytosol. feruloyl-CoA:p-Coumaroyl-diketide-CoA C-feruloyltransferase(thioester-hydrolysing and decarboxylating), encoded by C_australica_Contig_10880_1_1.
- feruloyl-CoA + feruloylacetyl-CoA + H2O => curcumin + 2 coenzyme A + CO2 in the cytosol. feruloyl-CoA:feruloyl-diketide-CoA C-feruloyltransferase(thioester-hydrolysing and decarboxylating), encoded by C_australica_Contig_10880_1_1.
- N,N'-diacetylchitobiose + H2O => N-acetyl-β-D-glucosaminyl-(1→4)-D-glucosamine + acetate in the cytosol. 2-(acetylamino)-4-O-[2-(acetylamino)-2-deoxy-beta-D-glucopyranosyl]-2-deoxy-D-glucopyranose acetylhydrolase, encoded by C_australica_Contig_21786_1_1.
- an isoprenoid diphosphate + 4-Hydroxybenzoate => diphosphate + a 4-hydroxy-3-polyprenylbenzoate in the cytosol. 4-hydroxybenzoate nonaprenyltransferase, encoded by (C_australica_Contig_2133_2_1) or (C_australica_Contig_269_13_2) or (C_australica_Contig_21208_1_1).
- a 4-hydroxy-3-polyprenylbenzoate + H+ => a 2-(all-trans-polyprenyl)phenol + CO2 in the cytosol. 3-octaprenyl-4-hydroxybenzoate carboxy-lyase, encoded by (C_australica_Contig_19090_1_1) or (C_australica_Contig_16354_2_1) or (C_australica_Contig_14883_1_1).
- geranylgeranyl diphosphate + 2 3-methylbut-3-en-1-yl diphosphate => all-trans-hexaprenyl diphosphate + 2 diphosphate in the cytosol. (all-E) hexaprenyl diphosphate synthase, encoded by (C_australica_Contig_2350_1_1) or (C_australica_Contig_89_6_1).
- (2Z,6E)-farnesyl diphosphate + 9 3-methylbut-3-en-1-yl diphosphate => 9 diphosphate + ω, mono-trans,deca-cis-dodecaprenyl diphosphate in the cytosol. (2Z,6E)-farnesyl diphosphate mono-trans,poly-cis-dodecaprenyl diphosphate synthase, encoded by C_australica_Contig_14927_1_1.
- (22S)-22-hydroxycampesterol + a reduced [NADPH-hemoprotein reductase] + dioxygen => (22R,23R)-22,23-dihydroxycampesterol + an oxidized [NADPH-hemoprotein reductase] + H2O in the cytosol. 22alpha-hydroxy-campesterol,NADPH:oxygen oxidoreductase (C-23-hydroxylating), encoded by (C_australica_Contig_295_2_1) or (C_australica_Contig_2833_1_1).
- UDP-β-L-arabinofuranose <=> UDP-β-L-arabinopyranose in the cytosol. Os03g0599800 protein, encoded by (C_australica_Contig_866_6_2) or (C_australica_Contig_859_6_1).
- heparan sulfate containing a glucuronate--N,3-O-disulfo-D-glucosamine disaccharide + H2O => short heparan sulfate fragments in the cytosol. C1A heparanase, encoded by (C_australica_Contig_2133_2_1) or (C_australica_Contig_1265_2_2) or (C_australica_Contig_399_3_7) or (C_australica_Contig_21208_1_1).
- heparan sulfate containing a glucuronate--N,6-O-disulfo-D-glucosamine disaccharide + H2O <=> short heparan sulfate fragments in the cytosol. RXN-11554, encoded by (C_australica_Contig_2133_2_1) or (C_australica_Contig_1265_2_2) or (C_australica_Contig_399_3_7) or (C_australica_Contig_21208_1_1).
- [dermatan-sulfate] containing 2-O-sulfo-α-L-iduronate + H2O => dermatan-[core protein] + sulfate + H+ in the cytosol. 2-sulfo-L-iduronate 2-sulfatase, encoded by C_australica_Contig_7425_2_1.
- S-adenosyl-L-methionine + a guanine2445 in 23S rRNA => an N2-methylguanine2445 in 23S rRNA + S-adenosyl-L-homocysteine + H+ in the cytosol. 23S rRNA (guanine2445-N2)-methyltransferase, encoded by (C_australica_Contig_12150_1_1) or (C_australica_Contig_5181_1_1) or (C_australica_Contig_2957_1_1).
- S-adenosyl-L-methionine + a guanine1207 in 16S rRNA => S-adenosyl-L-homocysteine + an N2-methylguanine1207 in 16S rRNA + H+ in the cytosol. 16S rRNA (guanine1207-N2)-methyltransferase, encoded by (C_australica_Contig_16487_1_1) or (C_australica_Contig_4297_1_1) or (C_australica_Contig_20122_1_1) or (C_australica_Contig_17761_1_1) or (C_australica_Contig_20173_1_1).
- S-adenosyl-L-methionine + a guanine527 in 16S rRNA => S-adenosyl-L-homocysteine + an N7-methylguanine527 in 16S rRNA in the cytosol. 16S rRNA (guanine527-N7)-methyltransferase, encoded by (C_australica_Contig_14026_1_1 and C_australica_Contig_8615_1_1) or (C_australica_Contig_613_3_1 and C_australica_Contig_14026_1_1 and C_australica_Contig_8615_1_1).
- S-adenosyl-L-methionine + guanosine2251 in 23S rRNA => 2-O-methylguanosine2251 in 23S rRNA + S-adenosyl-L-homocysteine + H+ in the cytosol. 23S rRNA (guanosine2251-2'-O)-methyltransferase, encoded by C_australica_Contig_1077_6_1 and C_australica_Contig_1965_2_1.
- S-adenosyl-L-methionine + a cytosine967 in 16S rRNA => a 5-methylcytosine967 in 16S rRNA + S-adenosyl-L-homocysteine + H+ in the cytosol. 16S rRNA (cytosine967-C5)-methyltransferase, encoded by (C_australica_Contig_926_1_2 and C_australica_Contig_12613_1_1 and C_australica_Contig_6824_1_1) or (C_australica_Contig_8925_1_1) or (C_australica_Contig_13129_1_1) or (C_australica_Contig_1494_3_1) or (C_australica_Contig_520_4_1).
- S-adenosyl-L-methionine + a pseudouridine1915 in 23S rRNA => S-adenosyl-L-homocysteine + an N3-methylpseudouridine1915 in 23S rRNA + H+ in the cytosol. 23S rRNA (pseudouridine1915-N3)-methyltransferase, encoded by (C_australica_Contig_1558_1_4) or (C_australica_Contig_18803_1_1) or (C_australica_Contig_8127_1_1).
- S-adenosyl-L-methionine + a cytosine1407 in 16S rRNA => S-adenosyl-L-homocysteine + a 5-methylcytosine1407 in 16S rRNA + H+ in the cytosol. 16S rRNA (cytosine1407-C5)-methyltransferase, encoded by C_australica_Contig_1494_3_1.
- S-adenosyl-L-methionine + adenine1618 in 23S rRNA => an N6-methyladenine1618 in 23S rRNA + S-adenosyl-L-homocysteine + H+ in the cytosol. 23S rRNA (adenine1618-N6)-methyltransferase, encoded by C_australica_Contig_239_12_3.
- S-adenosyl-L-methionine + a uracil1498 in 16S rRNA => S-adenosyl-L-homocysteine + an N3-methyluracil1498 in 16S rRNA + H+ in the cytosol. 16S rRNA (uracil1498-N3)-methyltransferase, encoded by (C_australica_Contig_164_2_7) or (C_australica_Contig_143_26_2).
- S-adenosyl-L-methionine + a uracil1939 in 23S rRNA => a 5-methyluracil1939 in 23S rRNA + S-adenosyl-L-homocysteine + H+ in the cytosol. 23S rRNA (uracil1939-C5)-methyltransferase, encoded by (C_australica_Contig_21038_1_1) or (C_australica_Contig_6924_1_1) or (C_australica_Contig_2837_2_1) or (C_australica_Contig_5683_1_1) or (C_australica_Contig_8931_1_1) or (C_australica_Contig_4354_1_1).
- S-adenosyl-L-methionine + a cytosine1962 in 23S rRNA => a 5-methylcytosine1962 in 23S rRNA + S-adenosyl-L-homocysteine + H+ in the cytosol. 23S rRNA (cytosine1962-C5)-methyltransferase, encoded by (C_australica_Contig_12150_1_1) or (C_australica_Contig_649_5_3) or (C_australica_Contig_12460_1_1).
- 4 S-adenosyl-L-methionine + adenine1518/adenine1519 in 16S rRNA => N6-dimethyladenine1518/N6-dimethyladenine1519in 16S rRNA + 4 S-adenosyl-L-homocysteine + 4 H+ in the cytosol. 16S rRNA (adenine1518-N6/adenine1519-N6)-dimethyltransferase, encoded by C_australica_Contig_16986_1_1.
- 4 S-adenosyl-L-methionine + an adenine1779/adenine1780 in 18S rRNA => an N6-dimethyladenine1779/N6-dimethyladenine1780 in 18S rRNA + 4 S-adenosyl-L-homocysteine + 4 H+ in the cytosol. 18S rRNA (adenine1779-N6/adenine1780-N6)-dimethyltransferase, encoded by (C_australica_Contig_212_7_9) or (C_australica_Contig_16986_1_1 and C_australica_Contig_1941_3_1) or (C_australica_Contig_147_14_1) or (C_australica_Contig_16986_1_1) or (C_australica_Contig_212_7_9 and C_australica_Contig_147_14_1).
- S-adenosyl-L-methionine + a guanine1835 in 23S rRNA => S-adenosyl-L-homocysteine + an N2-methylguanine1835 in 23S rRNA + H+ in the cytosol. 23S rRNA (guanine1835-N2)-methyltransferase, encoded by (C_australica_Contig_20173_1_1) or (C_australica_Contig_17253_1_1).
- S-adenosyl-L-methionine + a cytidine1402 in 16S rRNA => S-adenosyl-L-homocysteine + a 2'-O-methylcytidine1402 in 16S rRNA + H+ in the cytosol. 16S rRNA (cytidine1402-2'-O)-methyltransferase, encoded by (C_australica_Contig_2587_1_1 and C_australica_Contig_2658_2_1) or (C_australica_Contig_118_12_2) or (C_australica_Contig_2587_1_1 and C_australica_Contig_118_12_2 and C_australica_Contig_2658_2_1) or (C_australica_Contig_6237_1_1).
- S-adenosyl-L-methionine + a cytidine1402 in 16S rRNA => S-adenosyl-L-homocysteine + an N4-methylcytidine1402 in 16S rRNA + H+ in the cytosol. 16S rRNA (cytosine1402-N4)-methyltransferase, encoded by (C_australica_Contig_7280_1_1 and C_australica_Contig_10890_1_1 and C_australica_Contig_5409_2_1) or (C_australica_Contig_146_4_1).
- H2O + a RAD21 cohesin subunit => 2 a peptide in the cytosol. separase, encoded by C_australica_Contig_609_1_1.
- FAD => AMP + riboflavin cyclic-4',5'-phosphate in the cytosol. FAD AMP-lyase (cyclic-FMN-forming), encoded by C_australica_Contig_569_5_11.
- S-adenosyl-L-methionine + a 2-methoxy-6-all-trans-polyprenyl-1,4-benzoquinol => a 6-methoxy-3-methyl-2-all-trans-polyprenyl-1,4-benzoquinol + S-adenosyl-L-homocysteine + H+ in the cytosol. 2-methoxy-6-polyprenyl-1,4-benzoquinol methylase, encoded by (C_australica_Contig_88_12_1) or (C_australica_Contig_18731_1_1 and C_australica_Contig_12729_1_1) or (C_australica_Contig_18731_1_1 and C_australica_Contig_12729_1_1 and C_australica_Contig_88_12_1).
- 8'-apo-β-carotenal + dioxygen => all-trans-retinal + (2E,4E,6E)-2,6-dimethylocta-2,4,6-trienedial in the cytosol. 8'-apo-beta-carotenal 15,15'-oxygenase, encoded by (C_australica_Contig_553_2_3 and C_australica_Contig_236_13_1) or (C_australica_Contig_1257_1_1) or (C_australica_Contig_442_4_4).
- H+ + ammonia <=> ammonium in the cytosol. RXN-11811, no gene assigned.
- a uridine516 in 16S rRNA => a 16S rRNA pseudouridine516 in the cytosol. 16S PsiI516 synthase, encoded by C_australica_Contig_113_2_1.
- uridine2457 in 23S rRNA => a pseudouridine2457 in 23S rRNA in the cytosol. 23S rRNA pseudouridine2457 synthase, encoded by (C_australica_Contig_113_2_1) or (C_australica_Contig_11651_1_1).
- a uridine2604 in 23S rRNA => a pseudouridine2604 in 23S rRNA in the cytosol. 23S rRNA pseudouridine2604 synthase, encoded by (C_australica_Contig_113_2_1) or (C_australica_Contig_396_7_1 and C_australica_Contig_11651_1_1).
- uridine2605 in 23S rRNA => a pseudouridine2605 in 23S rRNA in the cytosol. 23S rRNA pseudouridine2605 synthase, encoded by (C_australica_Contig_71_6_1) or (C_australica_Contig_113_2_1) or (C_australica_Contig_1387_3_1) or (C_australica_Contig_9317_1_1) or (C_australica_Contig_11651_1_1).
- a 23S rRNA uridine1911/1915/1917 => a pseudouridine1911/1915/1917 in 23S rRNA in the cytosol. 23S rRNA pseudouridine1911/1915/1917 synthase, encoded by (C_australica_Contig_602_5_2) or (C_australica_Contig_754_5_9) or (C_australica_Contig_704_7_1) or (C_australica_Contig_1673_1_1 and C_australica_Contig_21009_1_1) or (C_australica_Contig_1673_1_1 and C_australica_Contig_21009_1_1 and C_australica_Contig_12725_1_1 and C_australica_Contig_13971_1_1) or (C_australica_Contig_434_1_5) or (C_australica_Contig_40_21_1) or (C_australica_Contig_12725_1_1 and C_australica_Contig_13971_1_1) or (C_australica_Contig_7365_1_1).
- uridine955/2504/2580 in 23S rRNA => a pseudouridine955/2504/2580 in 23S rRNA in the cytosol. 23S rRNA pseudouridine955/2504/2580 synthase, encoded by (C_australica_Contig_754_5_9) or (C_australica_Contig_7365_1_1).
- a uridine55 in tRNA => a pseudouridine55 in tRNA in the cytosol. tRNA pseudouridine synthase, encoded by (C_australica_Contig_67_16_1 and C_australica_Contig_67_15_1) or (C_australica_Contig_101_10_4 and C_australica_Contig_431_12_1) or (C_australica_Contig_13990_1_1) or (C_australica_Contig_668_9_1 and C_australica_Contig_18409_1_1 and C_australica_Contig_8854_1_1 and C_australica_Contig_13990_1_1) or (C_australica_Contig_1271_2_1) or (C_australica_Contig_18409_1_1 and C_australica_Contig_8854_1_1) or (C_australica_Contig_101_10_4) or (C_australica_Contig_8854_1_1) or (C_australica_Contig_336_6_3) or (C_australica_Contig_668_9_1) or (C_australica_Contig_431_12_1).
- a uridine65 in tRNA => a pseudouridine65 in tRNA in the cytosol. tRNA pseudouridine synthase, encoded by (C_australica_Contig_101_10_4 and C_australica_Contig_431_12_1) or (C_australica_Contig_336_6_3) or (C_australica_Contig_19413_1_1) or (C_australica_Contig_704_7_1) or (C_australica_Contig_668_9_1 and C_australica_Contig_18409_1_1 and C_australica_Contig_8854_1_1 and C_australica_Contig_13990_1_1) or (C_australica_Contig_1271_2_1).
- a uridine13 in tRNA => a pseudouridine13 in tRNA in the cytosol. tRNA pseudouridine synthase, encoded by (C_australica_Contig_764_6_2) or (C_australica_Contig_536_6_1) or (C_australica_Contig_101_10_4) or (C_australica_Contig_101_10_4 and C_australica_Contig_431_12_1) or (C_australica_Contig_336_6_3) or (C_australica_Contig_431_12_1) or (C_australica_Contig_668_9_1 and C_australica_Contig_18409_1_1 and C_australica_Contig_8854_1_1 and C_australica_Contig_13990_1_1) or (C_australica_Contig_1271_2_1).
- a uridine32 in tRNA => a pseudouridine32 in tRNA in the cytosol. Pus9p, encoded by (C_australica_Contig_704_7_1) or (C_australica_Contig_101_10_4 and C_australica_Contig_431_12_1) or (C_australica_Contig_336_6_3) or (C_australica_Contig_940_2_1) or (C_australica_Contig_1271_2_1) or (C_australica_Contig_668_9_1 and C_australica_Contig_18409_1_1 and C_australica_Contig_8854_1_1 and C_australica_Contig_13990_1_1) or (C_australica_Contig_101_10_4) or (C_australica_Contig_144_23_1) or (C_australica_Contig_40_21_1) or (C_australica_Contig_431_12_1) or (C_australica_Contig_12725_1_1 and C_australica_Contig_13971_1_1) or (C_australica_Contig_3840_2_1).
- uridine746 in 23S rRNA => a pseudouridine746 in 23S rRNA in the cytosol. 23S RNA PSI746 synthase, encoded by (C_australica_Contig_704_7_1) or (C_australica_Contig_144_23_1) or (C_australica_Contig_12725_1_1 and C_australica_Contig_13971_1_1) or (C_australica_Contig_3840_2_1).
- S-adenosyl-L-methionine + uridine2552 in 23S rRNA => a 2'-O-methyluridine2552 in 23S rRNA + S-adenosyl-L-homocysteine + H+ in the cytosol. 23S rRNA (uridine2552-2'-O)-methyltransferase, encoded by C_australica_Contig_183_13_1.
- S-adenosyl-L-methionine + a cytidine 32 in tRNA => a 2'-O-methylcytidine32 in tRNA + S-adenosyl-L-homocysteine + H+ in the cytosol. S-adenosyl-L-methionine:tRNA (cytidine32/uridine32-2'-O)-methyltransferase, encoded by (C_australica_Contig_8719_2_1) or (C_australica_Contig_183_13_1).
- S-adenosyl-L-methionine + a uridine32 in tRNA => H+ + a 2'-O-methyluridine32 in tRNA + S-adenosyl-L-homocysteine in the cytosol. S-adenosyl-L-methionine:tRNA (cytidine32/uridine32-2'-O)-methyltransferase, encoded by C_australica_Contig_8719_2_1.
- UDP-N-acetyl-α-D-glucosamine + a [protein]-L-serine => UDP + an N-acetyl-β-D-glucosaminyl-L-serine-[protein] + H+ in the cytosol. O-GlcNAc transferase, encoded by (C_australica_Contig_64_9_1) or (C_australica_Contig_866_10_1) or (C_australica_Contig_80_19_4 and C_australica_Contig_80_18_1) or (C_australica_Contig_64_7_1) or (C_australica_Contig_80_18_1) or (C_australica_Contig_556_5_1) or (C_australica_Contig_207_15_1) or (C_australica_Contig_279_2_3) or (C_australica_Contig_891_2_1) or (C_australica_Contig_464_4_1) or (C_australica_Contig_1062_4_1).
- UDP-N-acetyl-α-D-glucosamine + a [protein]-L-threonine => UDP + an N-acetyl-β-D-glucosaminyl-L-threonine-[protein] + H+ in the cytosol. O-GlcNAc transferase, encoded by (C_australica_Contig_64_9_1) or (C_australica_Contig_866_10_1) or (C_australica_Contig_80_19_4 and C_australica_Contig_80_18_1) or (C_australica_Contig_64_7_1) or (C_australica_Contig_80_18_1) or (C_australica_Contig_556_5_1) or (C_australica_Contig_207_15_1) or (C_australica_Contig_279_2_3) or (C_australica_Contig_891_2_1) or (C_australica_Contig_464_4_1) or (C_australica_Contig_1062_4_1).
- (2Z,6E)-farnesyl diphosphate + 3-methylbut-3-en-1-yl diphosphate => diphosphate + a mono-trans, poly-cis-polyisoprenyl diphosphate in the cytosol. (2Z,6E)-farnesyl-diphosphate:isopentenyl-diphosphate cistransferase (adding 9&ndash,11 isopentenyl units), encoded by C_australica_Contig_14927_1_1.
- a [protein]-N6-D-ribulosyl-L-lysine + ATP <=> a [protein]-N6-(3-O-phospho-D-ribulosyl)-L-lysine + ADP + H+ in the cytosol. ATP:[protein]-N6-D-ribulosyl-L-lysine 3-phosphotransferase, encoded by C_australica_Contig_3646_1_1.
- adenosine 2',3'-cyclic monophosphate + H2O => H+ + adenosine 2'-monophosphate in the cytosol. ADP-ribose 2,3-cyclic phosphodiesterase, encoded by C_australica_Contig_21_4_1.
- guanosine 2',3'-cyclic monophosphate + H2O => H+ + guanosine 2'-monophosphate in the cytosol. RXN-12058, encoded by C_australica_Contig_21_4_1.
- cytidine 2',3'-cyclic monophosphate + H2O => H+ + cytidine 2'-monophosphate in the cytosol. RXN-12059, encoded by C_australica_Contig_21_4_1.
- H2O + uridine 2'3'-cyclic monophosphate => H+ + uridine 2'-monophosphate in the cytosol. RXN-12060, encoded by C_australica_Contig_21_4_1.
- an α-D-galactoside + H2O => α-D-galactopyranose + a non galactosylated galactose acceptor in the cytosol. alpha-galactosidase, encoded by (C_australica_Contig_264_11_1) or (C_australica_Contig_135_7_11) or (C_australica_Contig_264_11_1 and C_australica_Contig_135_7_11) or (C_australica_Contig_7791_1_1).
- N1-acetylspermine + dioxygen + H2O => spermidine + 3-acetamidopropanal + hydrogen peroxide in the cytosol. N1-Acetylspermidine:oxygen oxidoreductase (deaminating), encoded by C_australica_Contig_96_9_1.
- an N-acylphosphatidylethanolamine + H2O => an N-acylethanolamine + a phosphatidate + H+ in the cytosol. N-acetylphosphatidylethanolamine phosphatidohydrolase, encoded by (C_australica_Contig_184_7_1) or (C_australica_Contig_15780_1_1).
- UDP-α-D-glucose + brassicasterol => UDP + brassicasterol 3-O-β-D-glucoside + H+ in the cytosol. UDP-glucose:sterol 3-O-beta-D-glucosyltransferase, encoded by C_australica_Contig_12_8_1 and C_australica_Contig_423_5_2.
- UDP-α-D-glucose + stigmasterol => UDP + stigmasterol 3-O-β-D-glucoside + H+ in the cytosol. UDP-glucose:sterol 3-O-beta-D-glucosyltransferase, encoded by C_australica_Contig_12_8_1 and C_australica_Contig_423_5_2.
- UDP-α-D-glucose + cholesterol => UDP + cholesteryl-β-D-glucoside + H+ in the cytosol. UDP-glucose:sterol 3-O-beta-D-glucosyltransferase, encoded by C_australica_Contig_12_8_1 and C_australica_Contig_423_5_2.
- UDP-α-D-glucose + sitosterol => UDP + β-sitosterol 3-O-β-D-glucoside + H+ in the cytosol. UDP-glucose:sterol 3-O-beta-D-glucosyltransferase, encoded by C_australica_Contig_12_8_1 and C_australica_Contig_423_5_2.
- a maltodextrin + ATP + H2O <=> phosphate + a 6-phosphogluco-maltodextrin + AMP in the cytosol. RXN-12201, encoded by (C_australica_Contig_74_17_1) or (C_australica_Contig_852_2_1).
- S-adenosyl-L-methionine + a guanine2535 in 23S rRNA => S-adenosyl-L-homocysteine + an N1-methylguanine2535 in 23S rRNA + H+ in the cytosol. 23S rRNA (guanine2535-N1)-methyltransferase, encoded by (C_australica_Contig_15338_1_1) or (C_australica_Contig_47_3_1).
- ATP + (2E,6E)-farnesol => ADP + (2E,6E)-farnesyl phosphate + H+ in the cytosol. RXN-12304, encoded by C_australica_Contig_1122_3_1.
- ATP + geraniol => ADP + geranyl monophosphate + H+ in the cytosol. RXN-12307, encoded by C_australica_Contig_1122_3_1.
- ATP + geranylgeraniol => ADP + all-trans-geranyl-geranyl monophosphate + H+ in the cytosol. RXN-12325, encoded by C_australica_Contig_1122_3_1.
- (3S)-2,3-epoxy-2,3-dihydrosqualene => (17Z)-protosta-17(20),24-dien-3β-ol in the cytosol. (3S)-2,3-epoxy-2,3-dihydrosqualene mutase [cyclizing, (17Z)-protosta-17(20),24-dien-3beta-ol-forming], encoded by C_australica_Contig_574_5_4.
- a reduced 2[4Fe-4s] ferredoxin + NAD+ + H+ <=> an oxidized 2[4Fe-4s] ferredoxin + NADH in the cytosol. NAD+-ferredoxin reductase, encoded by (C_australica_Contig_131_12_3 and C_australica_Contig_3902_1_1) or (C_australica_Contig_17691_1_1) or (C_australica_Contig_3902_1_1) or (C_australica_Contig_106_20_1) or (C_australica_Contig_96_31_1) or (C_australica_Contig_9567_1_1) or (C_australica_Contig_5162_1_1) or (C_australica_Contig_4759_1_1).